Pathway: Fatty acid biosynthesis - Gimesia fumaroli
KEGG pathway gfm00061
Organism: Gimesia fumaroli (Prokaryotes > Bacteria > Planctomycetota > Gimesia)
The steps and any description are KEGG's general ones. This genome's genes are matched to them by orthology.
Class: Metabolism > Lipid metabolism

[Fatty acid biosynthesis, elongation (module M00083, complete in this genome)]
1. Acetyl-[acyl-carrier protein] + Malonyl-[acyl-carrier protein] => Acetoacetyl-[acp]. Acetyl-[acyl-carrier protein] + Malonyl-[acyl-carrier protein] <=> Acetoacetyl-[acp] + CO2 + Acyl-carrier protein (R04355, EC 2.3.1.179). Catalysed by 3-oxoacyl-[acyl-carrier-protein] synthase II: fabF_1 (Enr17x_13190), fabF_2 (Enr17x_13200), fabF_3 (Enr17x_26170), fabF_4 (Enr17x_32110), fabF_5 (Enr17x_39250), fabF_6 (Enr17x_55570).
2. Acetoacetyl-[acp] <=> (3R)-3-Hydroxybutanoyl-[acyl-carrier protein]. (3R)-3-Hydroxybutanoyl-[acyl-carrier protein] + NADP+ <=> Acetoacetyl-[acp] + NADPH + H+ (R04533, EC 1.1.1.100). Catalysed by 3-oxoacyl-[acyl-carrier protein] reductase: fabG_8 (Enr17x_55530), fabG_2 (Enr17x_14260), fabG_4 (Enr17x_20880).
3. (3R)-3-Hydroxybutanoyl-[acyl-carrier protein] <=> But-2-enoyl-[acyl-carrier protein]. (3R)-3-Hydroxybutanoyl-[acyl-carrier protein] <=> But-2-enoyl-[acyl-carrier protein] + H2O (R04428, EC 4.2.1.59). Catalysed by 3-hydroxyacyl-[acyl-carrier-protein] dehydratase: fabZ_2 (Enr17x_39210), fabZ_3 (Enr17x_55520), fabZ_4 (Enr17x_55560), fabZ_1 (Enr17x_03220).
4. But-2-enoyl-[acyl-carrier protein] <=> Butyryl-[acp]. Butyryl-[acp] + NAD+ <=> But-2-enoyl-[acyl-carrier protein] + NADH + H+ (R04429, EC 1.3.1.9). Catalysed by enoyl-[acyl-carrier protein] reductase I: fabI_1 (Enr17x_26270), fabI_2 (Enr17x_47900). Alternatively: Butyryl-[acp] + NADP+ <=> But-2-enoyl-[acyl-carrier protein] + NADPH + H+ (R04430, EC 1.3.1.10). Catalysed by enoyl-[acyl-carrier protein] reductase I: fabI_1, fabI_2.
5. Butyryl-[acp] + Malonyl-[acyl-carrier protein] => 3-Oxohexanoyl-[acp]. Butyryl-[acp] + Malonyl-[acyl-carrier protein] <=> 3-Oxohexanoyl-[acp] + CO2 + Acyl-carrier protein (R04952, EC 2.3.1.179). Catalysed by 3-oxoacyl-[acyl-carrier-protein] synthase II: fabF_1, fabF_2, fabF_3, fabF_4, fabF_5, fabF_6.
6. 3-Oxohexanoyl-[acp] <=> (3R)-3-Hydroxyhexanoyl-[acyl-carrier protein]. (3R)-3-Hydroxyhexanoyl-[acyl-carrier protein] + NADP+ <=> 3-Oxohexanoyl-[acp] + NADPH + H+ (R04953, EC 1.1.1.100). Catalysed by 3-oxoacyl-[acyl-carrier protein] reductase: fabG_8, fabG_2, fabG_4.
7. (3R)-3-Hydroxyhexanoyl-[acyl-carrier protein] <=> trans-Hex-2-enoyl-[acp]. (3R)-3-Hydroxyhexanoyl-[acyl-carrier protein] <=> trans-Hex-2-enoyl-[acp] + H2O (R04954, EC 4.2.1.59). Catalysed by 3-hydroxyacyl-[acyl-carrier-protein] dehydratase: fabZ_2, fabZ_3, fabZ_4, fabZ_1.
8. trans-Hex-2-enoyl-[acp] <=> Hexanoyl-[acp]. Hexanoyl-[acp] + NAD+ <=> trans-Hex-2-enoyl-[acp] + NADH + H+ (R04955, EC 1.3.1.9). Catalysed by enoyl-[acyl-carrier protein] reductase I: fabI_1, fabI_2. Alternatively: Hexanoyl-[acp] + NADP+ <=> trans-Hex-2-enoyl-[acp] + NADPH + H+ (R04956, EC 1.3.1.10). Catalysed by enoyl-[acyl-carrier protein] reductase I: fabI_1, fabI_2.
9. Hexanoyl-[acp] + Malonyl-[acyl-carrier protein] => 3-Oxooctanoyl-[acp]. Hexanoyl-[acp] + Malonyl-[acyl-carrier protein] <=> 3-Oxooctanoyl-[acp] + CO2 + Acyl-carrier protein (R04957, EC 2.3.1.179). Catalysed by 3-oxoacyl-[acyl-carrier-protein] synthase II: fabF_1, fabF_2, fabF_3, fabF_4, fabF_5, fabF_6.
10. 3-Oxooctanoyl-[acp] <=> (3R)-3-Hydroxyoctanoyl-[acyl-carrier protein]. (3R)-3-Hydroxyoctanoyl-[acyl-carrier protein] + NADP+ <=> 3-Oxooctanoyl-[acp] + NADPH + H+ (R04536, EC 1.1.1.100). Catalysed by 3-oxoacyl-[acyl-carrier protein] reductase: fabG_8, fabG_2, fabG_4.
11. (3R)-3-Hydroxyoctanoyl-[acyl-carrier protein] <=> trans-Oct-2-enoyl-[acp]. (3R)-3-Hydroxyoctanoyl-[acyl-carrier protein] <=> trans-Oct-2-enoyl-[acp] + H2O (R04537, EC 4.2.1.59). Catalysed by 3-hydroxyacyl-[acyl-carrier-protein] dehydratase: fabZ_2, fabZ_3, fabZ_4, fabZ_1.
12. trans-Oct-2-enoyl-[acp] <=> Octanoyl-[acp]. Octanoyl-[acp] + NAD+ <=> trans-Oct-2-enoyl-[acp] + NADH + H+ (R04958, EC 1.3.1.9). Catalysed by enoyl-[acyl-carrier protein] reductase I: fabI_1, fabI_2. Alternatively: Octanoyl-[acp] + NADP+ <=> trans-Oct-2-enoyl-[acp] + NADPH + H+ (R04959, EC 1.3.1.10). Catalysed by enoyl-[acyl-carrier protein] reductase I: fabI_1, fabI_2.
13. Octanoyl-[acp] + Malonyl-[acyl-carrier protein] => 3-Oxodecanoyl-[acp]. Octanoyl-[acp] + Malonyl-[acyl-carrier protein] <=> 3-Oxodecanoyl-[acp] + CO2 + Acyl-carrier protein (R04960, EC 2.3.1.179). Catalysed by 3-oxoacyl-[acyl-carrier-protein] synthase II: fabF_1, fabF_2, fabF_3, fabF_4, fabF_5, fabF_6.
14. 3-Oxodecanoyl-[acp] <=> (3R)-3-Hydroxydecanoyl-[acyl-carrier protein]. (3R)-3-Hydroxydecanoyl-[acyl-carrier protein] + NADP+ <=> 3-Oxodecanoyl-[acp] + NADPH (R04534, EC 1.1.1.100). Catalysed by 3-oxoacyl-[acyl-carrier protein] reductase: fabG_8, fabG_2, fabG_4.
15. (3R)-3-Hydroxydecanoyl-[acyl-carrier protein] <=> trans-Dec-2-enoyl-[acp]. (3R)-3-Hydroxydecanoyl-[acyl-carrier protein] <=> trans-Dec-2-enoyl-[acp] + H2O (R04535, EC 4.2.1.59). Catalysed by 3-hydroxyacyl-[acyl-carrier-protein] dehydratase: fabZ_2, fabZ_3, fabZ_4, fabZ_1.
16. trans-Dec-2-enoyl-[acp] <=> Decanoyl-[acp]. Decanoyl-[acp] + NAD+ <=> trans-Dec-2-enoyl-[acp] + NADH + H+ (R04961, EC 1.3.1.9). Catalysed by enoyl-[acyl-carrier protein] reductase I: fabI_1, fabI_2. Alternatively: Decanoyl-[acp] + NADP+ <=> trans-Dec-2-enoyl-[acp] + NADPH + H+ (R04962, EC 1.3.1.10). Catalysed by enoyl-[acyl-carrier protein] reductase I: fabI_1, fabI_2.
17. Decanoyl-[acp] + Malonyl-[acyl-carrier protein] => 3-Oxododecanoyl-[acp]. Decanoyl-[acp] + Malonyl-[acyl-carrier protein] <=> 3-Oxododecanoyl-[acp] + CO2 + Acyl-carrier protein (R04963, EC 2.3.1.179). Catalysed by 3-oxoacyl-[acyl-carrier-protein] synthase II: fabF_1, fabF_2, fabF_3, fabF_4, fabF_5, fabF_6.
18. 3-Oxododecanoyl-[acp] <=> (3R)-3-Hydroxydodecanoyl-[acyl-carrier protein]. (3R)-3-Hydroxydodecanoyl-[acyl-carrier protein] + NADP+ <=> 3-Oxododecanoyl-[acp] + NADPH + H+ (R04964, EC 1.1.1.100). Catalysed by 3-oxoacyl-[acyl-carrier protein] reductase: fabG_8, fabG_2, fabG_4.
19. (3R)-3-Hydroxydodecanoyl-[acyl-carrier protein] <=> trans-Dodec-2-enoyl-[acp]. (3R)-3-Hydroxydodecanoyl-[acyl-carrier protein] <=> trans-Dodec-2-enoyl-[acp] + H2O (R04965, EC 4.2.1.59). Catalysed by 3-hydroxyacyl-[acyl-carrier-protein] dehydratase: fabZ_2, fabZ_3, fabZ_4, fabZ_1.
20. trans-Dodec-2-enoyl-[acp] <=> Dodecanoyl-[acyl-carrier protein]. Dodecanoyl-[acyl-carrier protein] + NAD+ <=> trans-Dodec-2-enoyl-[acp] + NADH + H+ (R04724, EC 1.3.1.9). Catalysed by enoyl-[acyl-carrier protein] reductase I: fabI_1, fabI_2. Alternatively: Dodecanoyl-[acyl-carrier protein] + NADP+ <=> trans-Dodec-2-enoyl-[acp] + NADPH + H+ (R04725, EC 1.3.1.10). Catalysed by enoyl-[acyl-carrier protein] reductase I: fabI_1, fabI_2.
21. Dodecanoyl-[acyl-carrier protein] + Malonyl-[acyl-carrier protein] => 3-Oxotetradecanoyl-[acp]. Dodecanoyl-[acyl-carrier protein] + Malonyl-[acyl-carrier protein] <=> 3-Oxotetradecanoyl-[acp] + CO2 + Acyl-carrier protein (R04726, EC 2.3.1.179). Catalysed by 3-oxoacyl-[acyl-carrier-protein] synthase II: fabF_1, fabF_2, fabF_3, fabF_4, fabF_5, fabF_6.
22. 3-Oxotetradecanoyl-[acp] <=> (3R)-3-Hydroxytetradecanoyl-[acyl-carrier protein]. (3R)-3-Hydroxytetradecanoyl-[acyl-carrier protein] + NADP+ <=> 3-Oxotetradecanoyl-[acp] + NADPH + H+ (R04566, EC 1.1.1.100). Catalysed by 3-oxoacyl-[acyl-carrier protein] reductase: fabG_8, fabG_2, fabG_4.
23. (3R)-3-Hydroxytetradecanoyl-[acyl-carrier protein] <=> trans-Tetradec-2-enoyl-[acp]. (3R)-3-Hydroxytetradecanoyl-[acyl-carrier protein] <=> trans-Tetradec-2-enoyl-[acp] + H2O (R04568, EC 4.2.1.59). Catalysed by 3-hydroxyacyl-[acyl-carrier-protein] dehydratase: fabZ_2, fabZ_3, fabZ_4, fabZ_1.
24. trans-Tetradec-2-enoyl-[acp] <=> Tetradecanoyl-[acp]. Tetradecanoyl-[acp] + NAD+ <=> trans-Tetradec-2-enoyl-[acp] + NADH + H+ (R04966, EC 1.3.1.9). Catalysed by enoyl-[acyl-carrier protein] reductase I: fabI_1, fabI_2. Alternatively: Tetradecanoyl-[acp] + NADP+ <=> trans-Tetradec-2-enoyl-[acp] + NADPH + H+ (R04967, EC 1.3.1.10). Catalysed by enoyl-[acyl-carrier protein] reductase I: fabI_1, fabI_2.
25. Tetradecanoyl-[acp] + Malonyl-[acyl-carrier protein] => 3-Oxohexadecanoyl-[acp]. Tetradecanoyl-[acp] + Malonyl-[acyl-carrier protein] <=> 3-Oxohexadecanoyl-[acp] + CO2 + Acyl-carrier protein (R04968, EC 2.3.1.179). Catalysed by 3-oxoacyl-[acyl-carrier-protein] synthase II: fabF_1, fabF_2, fabF_3, fabF_4, fabF_5, fabF_6.
26. 3-Oxohexadecanoyl-[acp] <=> (3R)-3-Hydroxypalmitoyl-[acyl-carrier protein]. (3R)-3-Hydroxypalmitoyl-[acyl-carrier protein] + NADP+ <=> 3-Oxohexadecanoyl-[acp] + NADPH + H+ (R04543, EC 1.1.1.100). Catalysed by 3-oxoacyl-[acyl-carrier protein] reductase: fabG_8, fabG_2, fabG_4.
27. (3R)-3-Hydroxypalmitoyl-[acyl-carrier protein] <=> trans-Hexadec-2-enoyl-[acp]. (3R)-3-Hydroxypalmitoyl-[acyl-carrier protein] <=> trans-Hexadec-2-enoyl-[acp] + H2O (R04544, EC 4.2.1.59). Catalysed by 3-hydroxyacyl-[acyl-carrier-protein] dehydratase: fabZ_2, fabZ_3, fabZ_4, fabZ_1.
28. trans-Hexadec-2-enoyl-[acp] <=> Hexadecanoyl-[acp]. Hexadecanoyl-[acp] + NAD+ <=> trans-Hexadec-2-enoyl-[acp] + NADH + H+ (R04969, EC 1.3.1.9). Catalysed by enoyl-[acyl-carrier protein] reductase I: fabI_1, fabI_2. Alternatively: Hexadecanoyl-[acp] + NADP+ <=> trans-Hexadec-2-enoyl-[acp] + NADPH + H+ (R04970, EC 1.3.1.10). Catalysed by enoyl-[acyl-carrier protein] reductase I: fabI_1, fabI_2.

[Fatty acid biosynthesis, initiation (module M00082, complete in this genome)]
1. Acetyl-CoA <=> Malonyl-CoA. ATP + Acetyl-CoA + HCO3- <=> ADP + Orthophosphate + Malonyl-CoA (R00742, EC 6.4.1.2). Catalysed by acetyl-CoA carboxylase, biotin carboxylase subunit: accC (Enr17x_03430); acetyl-CoA carboxylase carboxyl transferase subunit alpha: accA (Enr17x_22840); acetyl-CoA carboxylase carboxyl transferase subunit beta: accD (Enr17x_26380); acetyl-CoA carboxylase biotin carboxyl carrier protein: accB (Enr17x_03420).
2. Malonyl-CoA => Malonyl-[acyl-carrier protein]. Malonyl-CoA + Acyl-carrier protein <=> CoA + Malonyl-[acyl-carrier protein] (R01626, EC 2.3.1.39). Catalysed by [acyl-carrier-protein] S-malonyltransferase: fabD (Enr17x_13170).
3. From the substrate of step 1: Acetyl-CoA => Acetyl-[acyl-carrier protein]. Reaction R01624. No gene is listed for this step.
4. Acetyl-[acyl-carrier protein] + Malonyl-[acyl-carrier protein] => Acetoacetyl-[acp]. Reaction R04355 (fabF_1, fabF_2, fabF_3, fabF_4, fabF_5, fabF_6), as in step 1 of module M00083.
Alternative to steps 3-4: Acetyl-CoA + Malonyl-[acyl-carrier protein] => Acetoacetyl-[acp]. Acetyl-CoA + Malonyl-[acyl-carrier protein] <=> Acetoacetyl-[acp] + CoA + CO2 (R10707, EC 2.3.1.180). Catalysed by 3-oxoacyl-[acyl-carrier-protein] synthase III: fabH_2 (Enr17x_21870), fabH_3 (Enr17x_56700).

[Further reactions]
Acyl-[acyl-carrier protein] + Malonyl-[acyl-carrier protein] => 3-Oxoacyl-[acyl-carrier protein]. Acyl-[acyl-carrier protein] + Malonyl-[acyl-carrier protein] <=> 3-Oxoacyl-[acyl-carrier protein] + CO2 + Acyl-carrier protein (R02768, EC 2.3.1.179). Catalysed by 3-oxoacyl-[acyl-carrier-protein] synthase II: fabF_1, fabF_2, fabF_3, fabF_4, fabF_5, fabF_6.
3-Oxoacyl-[acyl-carrier protein] <=> (3R)-3-Hydroxyacyl-[acyl-carrier protein]. (3R)-3-Hydroxyacyl-[acyl-carrier protein] + NADP+ <=> 3-Oxoacyl-[acyl-carrier protein] + NADPH + H+ (R02767, EC 1.1.1.100). Catalysed by 3-oxoacyl-[acyl-carrier protein] reductase: fabG_8, fabG_2, fabG_4.
(3R)-3-Hydroxyacyl-[acyl-carrier protein] <=> trans-2,3-Dehydroacyl-[acyl-carrier protein]. (3R)-3-Hydroxyacyl-[acyl-carrier protein] <=> trans-2,3-Dehydroacyl-[acyl-carrier protein] + H2O (R10208, EC 4.2.1.59). Catalysed by 3-hydroxyacyl-[acyl-carrier-protein] dehydratase: fabZ_2, fabZ_3, fabZ_4, fabZ_1.
trans-2,3-Dehydroacyl-[acyl-carrier protein] <=> Acyl-[acyl-carrier protein]. Acyl-[acyl-carrier protein] + NAD+ <=> trans-2,3-Dehydroacyl-[acyl-carrier protein] + NADH + H+ (R01403, EC 1.3.1.9). Catalysed by enoyl-[acyl-carrier protein] reductase I: fabI_1, fabI_2.
trans-2,3-Dehydroacyl-[acyl-carrier protein] <=> Acyl-[acyl-carrier protein]. Acyl-[acyl-carrier protein] + NADP+ <=> trans-2,3-Dehydroacyl-[acyl-carrier protein] + NADPH + H+ (R01404, EC 1.3.1.10). Catalysed by enoyl-[acyl-carrier protein] reductase I: fabI_1, fabI_2.
Hexadecanoyl-[acp] + Malonyl-[acyl-carrier protein] => 3-Oxostearoyl-[acp]. Hexadecanoyl-[acp] + Malonyl-[acyl-carrier protein] <=> 3-Oxostearoyl-[acp] + Acyl-carrier protein + CO2 (R07762, EC 2.3.1.179). Catalysed by 3-oxoacyl-[acyl-carrier-protein] synthase II: fabF_1, fabF_2, fabF_3, fabF_4, fabF_5, fabF_6.
3-Oxostearoyl-[acp] <=> (3R)-3-Hydroxyoctadecanoyl-[acyl-carrier protein]. 3-Oxostearoyl-[acp] + NADPH + H+ <=> (3R)-3-Hydroxyoctadecanoyl-[acyl-carrier protein] + NADP+ (R07763, EC 1.1.1.100). Catalysed by 3-oxoacyl-[acyl-carrier protein] reductase: fabG_8, fabG_2, fabG_4.
(3R)-3-Hydroxyoctadecanoyl-[acyl-carrier protein] <=> (2E)-Octadecenoyl-[acp]. (3R)-3-Hydroxyoctadecanoyl-[acyl-carrier protein] <=> (2E)-Octadecenoyl-[acp] + H2O (R07764, EC 2.3.1.-, 4.2.1.-). Catalysed by 3-hydroxyacyl-[acyl-carrier-protein] dehydratase: fabZ_2, fabZ_3, fabZ_4, fabZ_1.
(2E)-Octadecenoyl-[acp] <=> Octadecanoyl-[acyl-carrier protein]. (2E)-Octadecenoyl-[acp] + NADH + H+ <=> Octadecanoyl-[acyl-carrier protein] + NAD+ (R07765, EC 1.3.1.9). Catalysed by enoyl-[acyl-carrier protein] reductase I: fabI_1, fabI_2.

[Other genes on the map]
acpP_1 (Enr17x_13180): Acyl carrier protein [K02078]
acpP_2 (Enr17x_39240): Acyl carrier protein [K02078]
acpP_3 (Enr17x_48160): Acyl carrier protein [K02078]

[Modules complete in this genome]
Fatty acid biosynthesis, initiation (M00082)
Fatty acid biosynthesis, elongation (M00083)
